Pathway: Galactose metabolism - Porphyromonas asaccharolytica
KEGG pathway pah00052
Organism: Porphyromonas asaccharolytica (Prokaryotes > Bacteria > Bacteroidota > Porphyromonas)
Genes are placed on KEGG's reference pathway by orthology. The organism may not use every step.
Class: Metabolism > Carbohydrate metabolism

Reactions
- UDP-alpha-D-galactose <=> UDP-glucose. UDP-glucose <=> UDP-alpha-D-galactose (R00291, EC 5.1.3.2). Catalysed by UDP-glucose 4-epimerase: Poras_1409.
- D-Tagatose 6-phosphate <=> D-Tagatose 1,6-bisphosphate. D-Tagatose 6-phosphate + ATP <=> D-Tagatose 1,6-bisphosphate + ADP (R03236, EC 2.7.1.11). Catalysed by 6-phosphofructokinase 1: Poras_1134.
- D-Tagatose 6-phosphate <=> D-Tagatose 1,6-bisphosphate. CTP + D-Tagatose 6-phosphate <=> CDP + D-Tagatose 1,6-bisphosphate (R03237, EC 2.7.1.11). Catalysed by 6-phosphofructokinase 1: Poras_1134.
- D-Tagatose 6-phosphate <=> D-Tagatose 1,6-bisphosphate. UTP + D-Tagatose 6-phosphate <=> UDP + D-Tagatose 1,6-bisphosphate (R03238, EC 2.7.1.11). Catalysed by 6-phosphofructokinase 1: Poras_1134.
- D-Tagatose 6-phosphate <=> D-Tagatose 1,6-bisphosphate. ITP + D-Tagatose 6-phosphate <=> IDP + D-Tagatose 1,6-bisphosphate (R03239, EC 2.7.1.11). Catalysed by 6-phosphofructokinase 1: Poras_1134.
- alpha-D-Glucose <=> alpha-D-Glucose 6-phosphate. ATP + alpha-D-Glucose <=> ADP + alpha-D-Glucose 6-phosphate (R01786, EC 2.7.1.2). Catalysed by glucokinase: Poras_0592.
- D-Glucose 1-phosphate <=> alpha-D-Glucose 6-phosphate (R00959, EC 5.4.2.2). Catalysed by phosphoglucomutase: Poras_1330.
